Pathway: Fluorobenzoate degradation - Aquitalea sp. USM4
KEGG pathway aqs00364
Organism: Aquitalea sp. USM4 (Prokaryotes > Bacteria > Betaproteobacteria > Aquitalea)
Genes are placed on KEGG's reference pathway by orthology. The organism may not use every step.
Class: Metabolism > Xenobiotics biodegradation and metabolism

## Reactions
  5-Fluoromuconolactone => 2-Maleylacetate. 5-Fluoromuconolactone + H2O <=> 2-Maleylacetate + Hydrofluoric acid (R08120, EC 3.1.1.45). Catalysed by carboxymethylenebutenolidase: DKK66_15240.
  4-Fluoromuconolactone => 2-Maleylacetate. 4-Fluoromuconolactone + H2O <=> 2-Maleylacetate + Hydrofluoric acid (R08121, EC 3.1.1.45). Catalysed by carboxymethylenebutenolidase: DKK66_15240.

## Compounds on the reference map, across all species
Catechol; 2-Maleylacetate; 2-Chlorobenzoate; 2-Fluorobenzoate; 3-Fluorobenzoate; 4-Chlorobenzoate; 4-Fluorobenzoate; 4-Fluorobenzoyl-CoA; 4-Hydroxybenzoyl-CoA; 3,5-Dibromo-4-hydroxybenzoate; Bromoxynil; 4-Chlorobenzoyl-CoA; 2,4-Dichlorobenzoate; 2,4-Dichlorobenzoyl-CoA; Fluorobenzene; 3,5-Dibromo-4-hydroxybenzamide; 2,6-Dibromophenol; 2,6-Dibromohydroquinone; 2-Bromomaleylacetate; 3-Fluorocatechol; 4-Fluorocatechol; 3-Fluoro-cis,cis-muconate; 2-Fluoro-cis,cis-muconate; 4-Fluoromuconolactone; 5-Fluoromuconolactone; 3-Fluorocyclohexadiene-cis,cis-1,2-diol-1-carboxylate; 5-Fluorocyclohexadiene-cis,cis-1,2-diol-1-carboxylate; 4-Fluorocyclohexadiene-cis,cis-1,2-diol-1-carboxylate; 6-Fluorocyclohexadiene-cis,cis-1,2-diol-1-carboxylate; 2-Fluorocyclohexadiene-cis,cis-1,2-diol-1-carboxylate; 4-Fluorocyclohexadiene-cis,cis-1,2-diol; 1-Fluorocyclohexadiene-cis,cis-1,2-diol

## Related pathways
  Benzoate degradation; Dioxin degradation
